Organism: Mus musculus (translated from human by orthology)

Regulation collected from pathway and interaction resources:
- Gucy2c (Guanylyl cyclase C) acts on [this gene product] [DOMINO, HPRD, IntAct, Lit-BM-17, PhosphoPoint, SPIKE; PMID 11950846]

Target: Nherf4
Identifier: A0A0R4J0D4